# Glyoxylate and dicarboxylate metabolism - Phyllopteryx taeniolatus (common seadragon)
KEGG pathway ptao00630
Organism: Phyllopteryx taeniolatus (common seadragon) (Eukaryotes > Animals > Fishes > other Teleostei)
Derived from the reference map by orthology, which does not show that the pathway is active here.
Class: Metabolism > Carbohydrate metabolism

[Propanoyl-CoA metabolism, propanoyl-CoA => succinyl-CoA (module M00741, complete in this genome)]
Step 1: Propanoyl-CoA => (S)-Methylmalonyl-CoA. ATP + Propanoyl-CoA + HCO3- <=> ADP + Orthophosphate + (S)-Methylmalonyl-CoA (R01859, EC 6.4.1.3). Catalysed by propionyl-CoA carboxylase alpha subunit: pcca (133486227); propionyl-CoA carboxylase beta subunit: pccb (133487941).
Step 2: (S)-Methylmalonyl-CoA => (R)-Methylmalonyl-CoA. (R)-Methylmalonyl-CoA <=> (S)-Methylmalonyl-CoA (R02765, EC 5.1.99.1). Catalysed by methylmalonyl-CoA/ethylmalonyl-CoA epimerase: mcee (133474501).
Step 3: (R)-Methylmalonyl-CoA <=> Succinyl-CoA (R00833, EC 5.4.99.2). Catalysed by methylmalonyl-CoA mutase: mmut (133468608).

[Photorespiration (module M00532, partly present)]
Step 1: D-Ribulose 1,5-bisphosphate => 2-Phosphoglycolate + 3-Phospho-D-glycerate. Reaction R03140. No gene is listed for this step.
Step 2: 2-Phosphoglycolate => Glycolate. 2-Phosphoglycolate + H2O <=> Glycolate + Orthophosphate (R01334, EC 3.1.3.18). Catalysed by phosphoglycolate phosphatase: pgp (133469600).
Step 3: Glycolate + Oxygen <=> Glyoxylate + Hydrogen peroxide (R00475, EC 1.1.3.15). Catalysed by (S)-2-hydroxy-acid oxidase: hao1 (133465458), hao2 (133486410).
Step 4: Hydrogen peroxide => Oxygen. 2 Hydrogen peroxide <=> Oxygen + 2 H2O (R00009, EC 1.11.1.6). Catalysed by catalase: cat (133478004).
Step 5: From the product of step 3: Glyoxylate + L-Glutamate => 2-Oxoglutarate + Glycine. Glycine + 2-Oxoglutarate <=> Glyoxylate + L-Glutamate (R00372, EC 2.6.1.44). Catalysed by alanine-glyoxylate transaminase / (R)-3-amino-2-methylpropionate-pyruvate transaminase: agxt2 (133489802); alanine-glyoxylate transaminase / serine-glyoxylate transaminase / serine-pyruvate transaminase: agxta (133481153), agxtb (133489290).
- Alternative to step 5: Glyoxylate => Glycine. L-Alanine + Glyoxylate <=> Pyruvate + Glycine (R00369, EC 2.6.1.44). Catalysed by alanine-glyoxylate transaminase / (R)-3-amino-2-methylpropionate-pyruvate transaminase: agxt2; alanine-glyoxylate transaminase / serine-glyoxylate transaminase / serine-pyruvate transaminase: agxta, agxtb.
Step 6: Glycine => L-Serine. 5,10-Methylenetetrahydrofolate + Glycine + H2O <=> Tetrahydrofolate + L-Serine (R00945, EC 2.1.2.1). Catalysed by glycine hydroxymethyltransferase: 133465721, cpsf4 (133465859), shmt2 (133483636).
Step 7: L-Serine + Glyoxylate <=> Hydroxypyruvate + Glycine (R00588, EC 2.6.1.45). Catalysed by alanine-glyoxylate transaminase / serine-glyoxylate transaminase / serine-pyruvate transaminase: agxta, agxtb.
Step 8: Hydroxypyruvate => D-Glycerate. D-Glycerate + NAD+ <=> Hydroxypyruvate + NADH + H+ (R01388, EC 1.1.1.81). Catalysed by glyoxylate/hydroxypyruvate reductase: grhprb (133477041), grhpra (133484414). Alternatively: D-Glycerate + NADP+ <=> Hydroxypyruvate + NADPH + H+ (R01392, EC 1.1.1.79, 1.1.1.81). Catalysed by glyoxylate/hydroxypyruvate reductase: grhprb, grhpra.
Step 9: D-Glycerate => 3-Phospho-D-glycerate. Reaction R01514. No gene is listed for this step.
Step 10: From the product of step 7: Glycine => Ammonia. Glycine + Tetrahydrofolate + NAD+ <=> 5,10-Methylenetetrahydrofolate + Ammonia + CO2 + NADH + H+ (R01221, EC 1.4.1.27). Catalysed by glycine cleavage system P protein (glycine dehydrogenase): gldc (133474911); dihydrolipoyl dehydrogenase: dldh (133477931); glycine cleavage system T protein (aminomethyltransferase): amt (133474327); glycine cleavage system H protein: gcshb (133468439), 133477908.

[Glyoxylate cycle (module M00012, partly present)]
Step 1: Acetyl-CoA + Oxaloacetate <=> Citrate. Citrate + CoA <=> Acetyl-CoA + H2O + Oxaloacetate (R00351, EC 2.3.3.1). Catalysed by citrate synthase: cs (133485768).
Step 2: Citrate <=> cis-Aconitate. Citrate <=> cis-Aconitate + H2O (R01325, EC 4.2.1.3). Catalysed by aconitate hydratase: 133466185, aco2 (133469350), aco1 (133472471).
Step 3: cis-Aconitate <=> Isocitrate. Isocitrate <=> cis-Aconitate + H2O (R01900, EC 4.2.1.3). Catalysed by aconitate hydratase: 133466185, aco2, aco1.
Step 4: Isocitrate => Glyoxylate. Reaction R00479. No gene is listed for this step.
Step 5: Acetyl-CoA + Glyoxylate => (S)-Malate. Reaction R00472 or R00473 then R10612. No gene is listed for this step.
Step 6: (S)-Malate <=> Oxaloacetate. (S)-Malate + NAD+ <=> Oxaloacetate + NADH + H+ (R00342, EC 1.1.1.37). Catalysed by malate dehydrogenase: 133476595, 133486234; malate dehydrogenase: mdh2 (133479149).

[Further reactions]
- Acetyl-CoA => Acetoacetyl-CoA. 2 Acetyl-CoA <=> CoA + Acetoacetyl-CoA (R00238, EC 2.3.1.9). Catalysed by acetyl-CoA C-acetyltransferase: acat1 (133467024), acat2 (133468449).
- (2S)-Ethylmalonyl-CoA <=> (2R)-Ethylmalonyl-CoA (R09979, EC 5.1.99.1). Catalysed by methylmalonyl-CoA/ethylmalonyl-CoA epimerase: mcee.
- Glycolate <=> Glyoxylate. Glycolate + NADP+ <=> Glyoxylate + NADPH + H+ (R00465, EC 1.1.1.79). Catalysed by glyoxylate/hydroxypyruvate reductase: grhprb, grhpra.
- L-Glutamate => L-Glutamine. ATP + L-Glutamate + Ammonia <=> ADP + Orthophosphate + L-Glutamine (R00253, EC 6.3.1.2). Catalysed by glutamine synthetase: 133480296, 133488786, 133490194.
- Hydroxypyruvate <=> 2-Hydroxy-3-oxopropanoate (R01394, EC 5.3.1.22). Catalysed by hydroxypyruvate isomerase: hyi (133481070).
- D-Glycerate => 2-Phospho-D-glycerate. D-Glycerate + ATP <=> 2-Phospho-D-glycerate + ADP (R08572, EC 2.7.1.165). Catalysed by glycerate 2-kinase: glyctk (133484235).
- Acetate => Acetyl-CoA. ATP + Acetate + CoA <=> AMP + Diphosphate + Acetyl-CoA (R00235, EC 6.2.1.1). Catalysed by acetyl-CoA synthetase: acss1 (133467947), acss2 (133481949).
- 4-Hydroxy-2-oxoglutarate <=> Pyruvate + Glyoxylate (R00470, EC 4.1.3.16). Catalysed by 4-hydroxy-2-oxoglutarate aldolase: hoga1 (133476783).
- N-Formylderivatives => Formate. L-Formylkynurenine + H2O <=> Formate + L-Kynurenine (R01959, EC 3.5.1.9). Catalysed by arylformamidase: afmid (133476452).

[Modules complete in this genome]
- Propanoyl-CoA metabolism, propanoyl-CoA => succinyl-CoA (M00741)
- Glycine cleavage system (M00621)
